Carbohydrate-active enzymes of one genome, by CAZy family (locus or protein name [GenBank protein]).
Glycoside Hydrolases (GH) in 23 proteins; GlycosylTransferases (GT) in 15 proteins; Polysaccharide Lyases (PL) in 3 proteins; Carbohydrate Esterases (CE) in 2 proteins; Carbohydrate-Binding Modules (CBM) in 5 proteins

GH1 (4): C5P47_02655 [AWS22873.1]; C5P47_05235 [AWS23355.1]; C5P47_07805 (LacG) [AWS23813.1]; C5P47_06395 [AWS23572.1]
GH2 (1): C5P47_06355 [AWS23564.1]
GH13 (2): C5P47_08515 (TreC) [AWS23946.1]; C5P47_08040 [AWS23858.1]
GH13+CBM20 (1): C5P47_05140 [AWS23337.1]
GH18 (1): C5P47_07315 [AWS23729.1]
GH23 (1): C5P47_04500 [AWS23212.1]
GH25 (1): C5P47_02755 [AWS22892.1]
GH32 (1): C5P47_07325 [AWS23731.1]
GH38 (1): C5P47_06415 [AWS23576.1]
GH73 (3): C5P47_03570 [AWS23041.1]; C5P47_03565 [AWS23040.1]; C5P47_07140 [AWS23695.1]
GH77 (1): C5P47_05095 (MalQ) [AWS23328.1]
GH84 (1): C5P47_06400 [AWS23573.1]
GH88 (1): C5P47_02855 [AWS22910.1]
GH125 (1): C5P47_06410 [AWS23575.1]
GHnc (1): C5P47_08920 [AWS24019.1]
GT2 (5): C5P47_03265 [AWS22983.1]; C5P47_02375 [AWS22822.1]; C5P47_03295 [AWS22988.1]; C5P47_03280 [AWS22985.1]; C5P47_08960 [AWS24027.1]
GT4 (3): C5P47_02405 [AWS22828.1]; C5P47_02400 [AWS22827.1]; C5P47_03260 [AWS22982.1]
GT28 (1): C5P47_06115 [AWS23518.1]
GT35 (1): C5P47_05090 [AWS23327.1]
GT51 (3): C5P47_00645 [AWS22521.1]; C5P47_06665 [AWS23611.1]; C5P47_08370 [AWS23921.1]
GT81 (1): C5P47_02540 [AWS22855.1]
GT119 (1): C5P47_02785 [AWS22897.1]
PL8 (1): C5P47_04090 [AWS23134.1]
PL12 (1): C5P47_02835 [AWS22906.1]
PL16 (1): C5P47_05700 [AWS23441.1]
CE4 (1): C5P47_05415 [AWS23388.1]
CE9 (1): C5P47_06835 (NagA) [AWS23641.1]
CBM34+GH13 (1): C5P47_05145 [AWS23338.1]
CBM41+CBM41+CBM48+GH13 (1): C5P47_08030 [AWS23856.1]
CBM50 (1): C5P47_02105 [AWS22779.1]

This is Streptococcus pyogenes NGAS979.